One subsystem of EMBL GEMs Mycobacterium holsaticum M7, a genome-scale metabolic model of Mycobacterium holsaticum M7: 11 reactions and 2 genes.
The model file names no subsystems; reactions are grouped by the subsystem or pathway that their identifiers have in BiGG, VMH, KEGG or MetaCyc, so a group may be only a fragment of its pathway.

reaction | equation | compartment | EC | gene rule | PMID
FASm220 | 3 H+ + (S)-Methylmalonyl-CoA + 2 NADPH + Arachidic acid => CO2 + CoA + H2O + 2 NADP+ + Methyl behenic acid | cytosol | - | WP_069405637.1 | -
FASm240 | 3 H+ + (S)-Methylmalonyl-CoA + 2 NADPH + Methyl behenic acid => CO2 + CoA + H2O + 2 NADP+ + Dimethyl lignoceric acid | cytosol | - | WP_069405637.1 | -
FASm260 | 3 H+ + (S)-Methylmalonyl-CoA + 2 NADPH + Dimethyl lignoceric acid => CO2 + CoA + H2O + 2 NADP+ + Tri-methyl hexacosanoate | cytosol | - | WP_069405637.1 | -
FASm280 | 3 H+ + (S)-Methylmalonyl-CoA + 2 NADPH + Tri-methyl hexacosanoate => CO2 + CoA + H2O + 2 NADP+ + Tetra-methyl octacosanoate | cytosol | - | WP_069405637.1 | -
PDIMAS | 2 H+ + 2 Tetra-methyl octacosanoate + Phthiocerol A => 2 H2O + Phthiocerol dimycocerosate A (Mtb) | cytosol | - | WP_069405472.1 | -
GGLUCT2 | 5 L Glutamyl L alanine => L-Alanine + 5-Oxoproline | cytosol | - | - | -
ARACHTA | Acyl carrier protein + Arachidyl coenzyme A <=> CoA + Eicosanoyl-ACP (n-C20:0) | cytosol | - | - | -
PREPTHS | 14 H+ + 2 Malonyl-CoA + 2 (S)-Methylmalonyl-CoA + 10 NADPH + Eicosanoyl-ACP (n-C20:0) => 2 CO2 + 4 CoA + 5 H2O + 10 NADP+ + Phthiocerol precursor bound ACP | cytosol | - | - | -
PREPHACPH | H2O + Phthiocerol precursor bound ACP => Acyl carrier protein + H+ + Phthiocerol precursor | cytosol | - | - | -
PHTHDLS | H+ + Phthiocerol precursor => CO2 + Phthiodolone | cytosol | - | - | -
PHTHS | S-Adenosyl-L-methionine + NADPH + Phthiodolone => S-Adenosyl-L-homocysteine + NADP+ + Phthiocerol A | cytosol | - | - | -

Genes: WP_069405637.1, WP_069405472.1

Subsystem: Membrane Metabolism